# Cox5b
Organism: Rattus norvegicus (translated from human by orthology)
Identifier: P12075
Protein name: Cytochrome c oxidase subunit 5B, mitochondrial

Regulation collected from pathway and interaction resources:
A0A8I6GCB5 activates Cox5b [CA1, Cui2007, Wang; PMID 11139284]
A6JB34 activates Cox5b [CA1, Cui2007, Wang; PMID 11139284]
Bid activates Cox5b [CA1, Cui2007, Wang; PMID 9727492]
Signalling regulators without a cited paper, each inhibits Cox5b: A0A8I6AJ02, Bcl2l1, Mcl1 [Cui2007, Wang]
Signalling regulators without a cited paper, each activates Cox5b: Bcl2l13, Bok, F7EQF3, M0R4A5, Smpd1, Vdac2 [Cui2007, Wang]
A0A0G2JSI8 regulates transcription of Cox5b [HTRIdb; PMID 20610535]
Ppargc1a induces transcription of Cox5b [SIGNOR; PMID 23021218]
Yy1 induces transcription of Cox5b [NTNU.Curated; PMID 8382696]
Binding partners, no direction known: A0A0G2JSI8 [CancerCellMap, Cui2007, HPRD, Lit-BM-17, NetPath, SPIKE, Wang; PMID 11719263, 16713569]; Cdr2 [HuRI, IntAct; PMID 25416956, 31515488, 32296183]; Dab2 [Cui2007, Wang]; Inppl1 [Cui2007, Wang]; Itpr1 [Cui2007, Wang]; Ncoa2 [Cui2007, Wang]; Tasor2 [HuRI, IntAct; PMID 21516116, 32296183]; Trim23 [InnateDB, IntAct; PMID 25416956, 21516116, 31515488]